Organism: Tepidimonas thermarum. Proteins placed by automatic annotation (unreviewed entries).

Sub-pathway: dimethylallyl diphosphate from (2E)-4-hydroxy-3-methylbutenyl diphosphate
Step 1 of 1: 4-hydroxy-3-methylbut-2-enyl diphosphate reductase (EC 1.17.7.4). Genes: ispH (Tther_01056, A0A554X3D9)
  dimethylallyl diphosphate + 2 oxidized [2Fe-2S]-[ferredoxin] + H2O = (2E)-4-hydroxy-3-methylbut-2-enyl diphosphate + 2 reduced [2Fe-2S]-[ferredoxin] + 2 H(+) [RHEA:24825]
  isopentenyl diphosphate + 2 oxidized [2Fe-2S]-[ferredoxin] + H2O = (2E)-4-hydroxy-3-methylbut-2-enyl diphosphate + 2 reduced [2Fe-2S]-[ferredoxin] + 2 H(+) [RHEA:24488]

Pathway: dimethylallyl diphosphate biosynthesis (isoprenoid biosynthesis) in Tepidimonas thermarum.
